Pathway: beta-Lactam resistance - Candidatus Profftia tarda
KEGG pathway ptf01501
Organism: Candidatus Profftia tarda (Prokaryotes > Bacteria > Enterobacteria > Profftia)
Genes are placed on KEGG's reference pathway by orthology. The organism may not use every step.
Only part of this genome's gene assignments is listed here.
Class: Human Diseases > Drug resistance: antimicrobial

The beta-lactam antibiotics are the most widely used group of antibiotics, which exert their effect by interfering with the structural crosslinking of peptidoglycans in bacterial cell walls. Over the past decades, a rapid increase in the number of beta-lactam-resistant clinical isolates is observed. Bacterial resistance to beta-lactam antibiotics can be achieved by any of the following strategies: producing inactivating enzymes called beta-lactamases, altering the beta-lactam targets of penicillin-binding proteins (PBPs), reducing transport of beta-lactams into the periplasmic space via changes in porins, and using the mechanisms for exclusion of beta-lactams by way of efflux pumps. Resistance may result from intrinsic properties of organisms, through gene mutations, and through plasmid- and transposon-specified genes.

## Interactions and regulation (reference wiring, genes placed by orthology)
Key: -> activation, -| inhibition, => induced expression, =| repressed expression, --- binding, -+- dissociation, ..> indirect effect, -/- lost interaction, ... state change.
ompF -> beta-Lactam antibiotics
beta-Lactam antibiotics -| mrdA; ftsI
beta-Lactam antibiotics -> mppA group (mppA, oppB, oppC, oppD, oppF) (indirect effect)

## Genes
ftsI (PROFFT_A_01690): cell division protein FtsI (penicillin-binding protein 3) [K03587; EC 3.4.16.4]
mrdA (PROFFT_A_04360): penicillin-binding protein 2 [K05515; EC 3.4.16.4]
ompF (PROFFT_A_01060): outer membrane pore protein F [K09476]
oppF (PROFFT_A_04130): oligopeptide transport system ATP-binding protein [K10823]
mppA (PROFFT_A_05700): oligopeptide transport system substrate-binding protein [K15580]
oppB (PROFFT_A_04160): oligopeptide transport system permease protein [K15581]
oppC (PROFFT_A_04150): oligopeptide transport system permease protein [K15582]
oppD (PROFFT_A_04140): oligopeptide transport system ATP-binding protein [K15583]
